Pathway: Teichoic acid biosynthesis - Nocardia asteroides
KEGG pathway nad00552
Organism: Nocardia asteroides (Prokaryotes > Bacteria > Actinomycetota > Nocardia)
Projected from a reference pathway through KEGG orthologs, so not all of it need apply to this organism.
Class: Metabolism > Glycan biosynthesis and metabolism

Reactions:
di-trans,poly-cis-Undecaprenyl diphosphate => di-trans,poly-cis-Undecaprenyl phosphate. di-trans,poly-cis-Undecaprenyl diphosphate + H2O <=> di-trans,poly-cis-Undecaprenyl phosphate + Orthophosphate (R05627, EC 3.6.1.27). Catalysed by undecaprenyl-diphosphatase: uppP (NCTC11293_04025).
UDP-N-acetyl-D-glucosamine + di-trans,poly-cis-Undecaprenyl phosphate => N-Acetyl-alpha-D-glucosaminyl-diphospho-ditrans,octacis-undecaprenol. UDP-N-acetyl-D-glucosamine + di-trans,poly-cis-Undecaprenyl phosphate <=> N-Acetyl-alpha-D-glucosaminyl-diphospho-ditrans,octacis-undecaprenol + UMP (R12859, EC 2.7.8.33). Catalysed by UDP-GlcNAc:undecaprenyl-phosphate/decaprenyl-phosphate GlcNAc-1-phosphate transferase: wecA (NCTC11293_01942).
UDP-D-glucose + 1,2-Diacyl-sn-glycerol => alpha-Glc-DAG. UDP-D-glucose + 1,2-Diacyl-sn-glycerol <=> UDP + alpha-Glc-DAG (R12902, EC 2.4.1.337). Catalysed by 1,2-diacylglycerol 3-alpha-glucosyltransferase: pimA_1 (NCTC11293_03530).
